Clusters of the STRING functional association network
Organism: Xenorhabdus nematophila ATCC 19061

Mixed, incl. Carbon fixation, and DNA topoisomerase type II (double strand cut, ATP-hydrolyzing) activity: XNC1_RS17845, XNC1_RS17850, XNC1_RS17855, XNC1_RS17860, XNC1_RS17865
RNA helicase, DEAD-box type, Q motif, and Ribonuclease E/G: menG, rhlB, pnp, rne, srmB
Mostly uncharacterized, incl. ArsC family, and SLC26A/SulP transporter: priC, rsmS, XNC1_RS04490, XNC1_RS10225, yciB, yciA, narP, XNC1_RS11070, dapE, XNC1_RS11080, XNC1_3312, yfgB, XNC1_RS13920, XNC1_RS16390
Mixed, incl. DNA replication initiation, and tRNA (adenine) methyltransferase activity: priC, rsmS, XNC1_RS04490, XNC1_3312, yfgB, XNC1_RS13920
Mixed, incl. ABC transporter, permease protein, BtuC-like, and Iron ion homeostasis: XNC1_RS02745, btuF, XNC1_RS05530, XNC1_RS05535, fepD, XNC1_RS05545, fepC, btuC, btuD, hmuV, btuC-2, XNC1_RS07925, XNC1_RS07930, XNC1_RS07935, cirA, XNC1_RS11525, XNC1_RS11530, XNC1_RS11535, XNC1_RS23680, fecI, fecR, fecA, fecB, fecC, fecD, fecE, XNC1_RS15765, XNC1_RS15770
Mixed, incl. ABC transporter, permease protein, BtuC-like, and Periplasmic binding protein: XNC1_RS02745, btuF, XNC1_RS05530, XNC1_RS05535, fepD, XNC1_RS05545, fepC, btuC, btuD, hmuV, btuC-2, XNC1_RS07925, XNC1_RS07930, XNC1_RS07935, cirA, XNC1_RS11525, XNC1_RS11530, XNC1_RS11535
ABC transporter, permease protein, BtuC-like, and TonB-dependent siderophore receptor: XNC1_RS05530, XNC1_RS05535, fepD, XNC1_RS05545, fepC
Mixed, incl. Heme transport, and ABC 3 transport family: hmuV, btuC-2, XNC1_RS07925, XNC1_RS07930, XNC1_RS07935
Mixed, incl. Signaling receptor activity, and ABC transporter, permease protein, BtuC-like: fecI, fecR, fecA, fecB, fecC, fecD, fecE
Mixed, incl. HlyD family secretion protein, and Efflux transmembrane transporter activity: XNC1_RS02925, acrA, acrB, XNC1_RS04720, XNC1_RS04725, XNC1_RS04730, XNC1_RS04735, XNC1_1119, XNC1_RS05830, XNC1_RS05845, XNC1_RS05865, RtxD, XNC1_RS05875, acrZ, XNC1_RS24075, XNC1_RS11185, mdtA, mdtB, mdtC, XNC1_2684, baeR, XNC1_RS16070, XNC1_RS16075, XNC1_RS16080, XNC1_RS16090, XNC1_RS16990, XNC1_RS16995, XNC1_RS17000, XNC1_RS17005, XNC1_RS17010, tolC, xyeA, xyeB, XNC1_RS19010, XNC1_RS19015, XNC1_RS19020
Mixed, incl. Peptidase C39 family, and HlyD family secretion protein: XNC1_RS05830, XNC1_RS05865, RtxD, XNC1_RS05875, XNC1_RS16070, XNC1_RS16075, XNC1_RS16080, XNC1_RS16090, XNC1_RS16990, XNC1_RS16995, XNC1_RS17000, XNC1_RS17005, XNC1_RS17010, xyeA, xyeB, XNC1_RS19010, XNC1_RS19015, XNC1_RS19020
Mixed, incl. Peptidase C39 family, and Secretion protein HlyD, conserved site: XNC1_RS05830, XNC1_RS05865, RtxD, XNC1_RS05875, XNC1_RS16070, XNC1_RS16075, XNC1_RS16080, XNC1_RS16090, XNC1_RS16990, XNC1_RS16995, XNC1_RS17000, XNC1_RS17005, XNC1_RS17010
Mixed, incl. Peptidase C39 family, and Secretion protein HlyD, conserved site: XNC1_RS05830, XNC1_RS05865, RtxD, XNC1_RS05875, XNC1_RS16070, XNC1_RS16075, XNC1_RS16080, XNC1_RS16090
Mixed, incl. Extracellular space, and Secretion protein HlyD, conserved site: XNC1_RS16990, XNC1_RS16995, XNC1_RS17000, XNC1_RS17005, XNC1_RS17010
Mixed, incl. Aspartic peptidase domain superfamily, and Radical SAM superfamily: xyeA, xyeB, XNC1_RS19010, XNC1_RS19015, XNC1_RS19020
Mixed, incl. Acriflavin resistance protein, and Outer membrane efflux protein: XNC1_RS02925, acrA, acrB, XNC1_RS04720, XNC1_RS04725, XNC1_RS04730, XNC1_RS04735, XNC1_1119, XNC1_RS05845, acrZ, XNC1_RS24075, XNC1_RS11185, mdtA, mdtB, mdtC, XNC1_2684, baeR, tolC
Mixed, incl. Acriflavin resistance protein, and RND efflux pump, membrane fusion protein: acrA, acrB, XNC1_RS05845, acrZ, XNC1_RS11185, mdtA, mdtB, mdtC, XNC1_2684, baeR, tolC
Acriflavin resistance protein, and RND efflux pump, membrane fusion protein: mdtA, mdtB, mdtC, XNC1_2684, baeR
Outer membrane efflux protein, and Protein export membrane protein: acrA, acrB, XNC1_RS05845, acrZ, tolC
Mixed, incl. MacB, ATP-binding domain, and MacB-like periplasmic core domain: XNC1_RS04720, XNC1_RS04725, XNC1_RS04730, XNC1_RS04735, XNC1_1119
Mixed, incl. Peptidase M48, and ArsC family: ybbP, ybbA, tesA, ybbO, ybbK, XNC1_RS03905, ycaL, XNC1_2033, XNC1_RS08605, XNC1_2035, yfgO, bepA, yfgD
Mixed, incl. Stomatin/HflK family, and Phospholipase activity: ybbP, ybbA, tesA, ybbO, ybbK, XNC1_RS03905
Mixed, incl. Extracellular region, and Thylakoid: XNC1_RS04585, XNC1_RS04590, XNC1_RS04595, XNC1_RS04600, XNC1_RS04605, XNC1_1388, XNC1_RS05925, XNC1_RS05930, XNC1_RS07630, tcdB2, tcdA, tccC, XNC1_RS22870, tccA, tccB, tcaC, tccC-2, tccA-2, xptD, xptA1, xptB1, xptC1, xptA2, XNC1_RS11485, XNC1_RS11490, XNC1_2750, XNC1_RS11495, XNC1_2912, XNC1_RS12190, XNC1_RS12195, XNC1_RS12200, XNC1_RS12205, XNC1_RS12210, XNC1_RS12215, XNC1_RS12220, XNC1_RS12225, XNC1_RS23490, XNC1_RS12230, XNC1_RS22935, XNC1_RS12685, XNC1_RS12690, XNC1_RS13310, XNC1_3178, XNC1_3179, XNC1_RS13535, XNC1_3222, XNC1_RS13995, XNC1_RS14000, XNC1_RS14005, XNC1_RS17410, XNC1_4109, XNC1_RS19380, XNC1_RS19385, XNC1_RS19390, XNC1_RS19395, XNC1_RS19400
DUS-like, FMN-binding domain, and EF-G domain III/V-like: dusB, fis, prfC, dusA, typA
Mixed, incl. Extracellular region, and Acid-thiol ligase activity: XNC1_1388, XNC1_RS05925, XNC1_RS05930, XNC1_RS07630, tcdB2, tcdA, tccC, XNC1_RS22870, tccA, tccB, tcaC, tccC-2, tccA-2, xptD, xptA1, xptB1, xptC1, xptA2, XNC1_RS11485, XNC1_RS11490, XNC1_2750, XNC1_RS11495, XNC1_2912, XNC1_RS12190, XNC1_RS12195, XNC1_RS12200, XNC1_RS12205, XNC1_RS12210, XNC1_RS12215, XNC1_RS12220, XNC1_RS12225, XNC1_RS23490, XNC1_RS12230, XNC1_RS22935, XNC1_RS12685, XNC1_RS12690, XNC1_RS13535, XNC1_3222, XNC1_RS13995, XNC1_RS14000, XNC1_RS14005, XNC1_RS17410, XNC1_4109, XNC1_RS19380, XNC1_RS19385, XNC1_RS19390, XNC1_RS19395, XNC1_RS19400
Mixed, incl. Sister chromatid cohesion, and Rhs repeat-associated core: XNC1_1388, XNC1_RS05925, XNC1_RS05930, XNC1_RS07630, tcdB2, tcdA, tccC, XNC1_RS22870, tccA, tccB, tcaC, tccC-2, tccA-2, xptD, xptA1, xptB1, xptC1, xptA2, XNC1_RS11485, XNC1_RS11490, XNC1_2750, XNC1_RS11495, XNC1_RS12685, XNC1_RS12690, XNC1_RS13535, XNC1_3222, XNC1_RS13995, XNC1_RS14000, XNC1_RS14005, XNC1_RS17410, XNC1_4109, XNC1_RS19380, XNC1_RS19385, XNC1_RS19390, XNC1_RS19395, XNC1_RS19400
Mixed, incl. Sister chromatid cohesion, and Rhs repeat-associated core: XNC1_1388, XNC1_RS05925, XNC1_RS05930, XNC1_RS07630, tcdB2, tcdA, tccC, XNC1_RS22870, tccA, tccB, tcaC, tccC-2, tccA-2, xptD, xptA1, xptB1, xptC1, xptA2, XNC1_RS12685, XNC1_RS12690, XNC1_RS13995, XNC1_RS14000, XNC1_RS14005, XNC1_RS19380, XNC1_RS19385, XNC1_RS19390, XNC1_RS19395, XNC1_RS19400
Mixed, incl. Sister chromatid cohesion, and Integrin alpha, N-terminal: tcdB2, tcdA, tccC, XNC1_RS22870, tccA, tccB, tcaC, tccC-2, tccA-2, xptD, xptA1, xptB1, xptC1, xptA2, XNC1_RS13995, XNC1_RS14000, XNC1_RS14005
Neuraminidase-like domain, and Integrin alpha, N-terminal: tcdB2, tcdA, tccC, tccB, tcaC, tccC-2, tccA-2, xptD, xptA1, xptB1, xptC1, xptA2
Sister chromatid cohesion, and Integrin alpha, N-terminal: tccB, tcaC, tccC-2, tccA-2, xptD
Acid-thiol ligase activity, and RHS repeat: XNC1_RS07630, XNC1_RS19385, XNC1_RS19390, XNC1_RS19395, XNC1_RS19400
Mixed, incl. Pyruvate/Phosphoenolpyruvate kinase-like domain superfamily, and Methyltransferase activity: XNC1_RS11485, XNC1_RS11490, XNC1_2750, XNC1_RS11495, XNC1_RS13535, XNC1_3222
Mixed, incl. Tox-REase-7 domain, and Thylakoid: XNC1_2912, XNC1_RS12190, XNC1_RS12195, XNC1_RS12200, XNC1_RS12205, XNC1_RS12210, XNC1_RS12215, XNC1_RS12220, XNC1_RS12225, XNC1_RS23490, XNC1_RS12230, XNC1_RS22935
Tox-REase-7 domain, and Thylakoid: XNC1_RS12200, XNC1_RS12205, XNC1_RS12210, XNC1_RS12215, XNC1_RS12220, XNC1_RS12225
Mixed, incl. Peptidase S26, and mRNA processing: lepA, lepB, rnc, era, recO
YD repeat, and Thylakoid: XNC1_RS04585, XNC1_RS04590, XNC1_RS04595, XNC1_RS04600, XNC1_RS04605
Mixed, incl. Protein transmembrane transport, and Type VI secretion system effector Hcp: XNC1_RS06290, XNC1_RS06295, XNC1_RS06300, XNC1_RS10060, XNC1_2514, XNC1_RS10520, XNC1_RS10525, XNC1_RS10530, XNC1_RS10535, XNC1_RS10540, XNC1_2520, tssK, XNC1_RS10555, tssM, tssA, tssB, tssC, XNC1_RS10580, tagH, XNC1_RS10590, tssF, tssG, tssH, XNC1_RS24185, XNC1_RS11610, XNC1_RS11825, XNC1_RS12175, XNC1_RS12180, XNC1_RS12185, XNC1_RS13525, XNC1_RS14050, XNC1_RS14055, XNC1_RS14060, XNC1_RS14565, XNC1_RS14570, XNC1_RS14985, XNC1_RS14990, XNC1_RS14995, XNC1_RS15000, XNC1_RS15005, XNC1_RS15710, XNC1_RS16440, XNC1_RS17420, XNC1_4126, XNC1_RS18675, XNC1_RS18680, XNC1_RS18685, XNC1_RS18690, XNC1_RS19145, vasI, XNC1_RS19165, icmH, tssJ, tssE, hcp, XNC1_RS23110
Protein transmembrane transport, and Type VI secretion system effector Hcp: XNC1_RS06290, XNC1_RS06295, XNC1_RS06300, XNC1_RS10060, XNC1_2514, XNC1_RS10520, XNC1_RS10525, XNC1_RS10530, XNC1_RS10535, XNC1_RS10540, XNC1_2520, tssK, XNC1_RS10555, tssM, tssA, tssB, tssC, XNC1_RS10580, tagH, XNC1_RS10590, tssF, tssG, tssH, XNC1_RS24185, XNC1_RS11610, XNC1_RS12175, XNC1_RS12180, XNC1_RS12185, XNC1_RS13525, XNC1_RS14570, XNC1_RS15005, XNC1_RS17420, XNC1_4126, XNC1_RS18675, XNC1_RS18680, XNC1_RS18685, XNC1_RS18690, XNC1_RS19145, vasI, XNC1_RS19165, icmH, tssJ, tssE, hcp, XNC1_RS23110
Protein transmembrane transport, and Type VI secretion system effector Hcp: XNC1_RS06290, XNC1_RS06295, XNC1_RS06300, XNC1_RS10060, XNC1_2514, XNC1_RS10520, XNC1_RS10525, XNC1_RS10530, XNC1_RS10535, XNC1_RS10540, XNC1_2520, tssK, XNC1_RS10555, tssM, tssA, tssB, tssC, XNC1_RS10580, tagH, XNC1_RS10590, tssF, tssG, tssH, XNC1_RS11610, XNC1_RS12175, XNC1_RS12180, XNC1_RS12185, XNC1_RS13525, XNC1_RS14570, XNC1_RS15005, XNC1_RS17420, XNC1_RS19145, vasI, XNC1_RS19165, icmH, tssJ, tssE, hcp
Protein transmembrane transport, and Type VI secretion system effector Hcp: XNC1_RS06290, XNC1_RS06295, XNC1_RS06300, XNC1_RS10060, XNC1_RS10520, XNC1_2520, tssK, XNC1_RS10555, tssM, tssA, tssB, tssC, XNC1_RS10580, tagH, XNC1_RS10590, tssF, tssG, tssH, XNC1_RS11610, XNC1_RS12175, XNC1_RS12180, XNC1_RS12185, XNC1_RS13525, XNC1_RS14570, XNC1_RS15005, XNC1_RS17420, XNC1_RS19145, vasI, XNC1_RS19165, icmH, tssJ, tssE, hcp
